Nucleotide Metabolism in Algoriphagus vanfongensis DSM 17529
Subsystem of EMBL GEMs Algoriphagus vanfongensis DSM 17529, a genome-scale metabolic model of Algoriphagus vanfongensis DSM 17529. It holds 4 reactions and 4 genes.
The model file names no subsystems; reactions are grouped by the subsystem or pathway that their identifiers have in BiGG, VMH, KEGG or MetaCyc, so a group may be only a fragment of its pathway.

reaction | equation | compartment | EC | gene rule | PMID
ADK2: Adenylate kinase (Inorganic triphosphate) | AMP + Inorganic triphosphate <=> ADP + Diphosphate | cytosol | 2.7.4.3 | WP_026955817.1 | -
CMPDAi: CMP deaminase | CMP + H+ + H2O => Ammonium + UMP | cytosol | 3.5.4.12 | WP_026953929.1 | -
CTPS1: CTP synthase  NH3 | ATP + Ammonium + UTP => ADP + CTP + 2 H+ + Phosphate | cytosol | 6.3.4.2 | WP_026955556.1 | -
MCSNAH: 5-Methylcytosine aminohydrolase | H+ + H2O + 5-Methylcytosine <=> Ammonium + Thymine | cytosol | 3.5.4.1 | WP_026956291.1 | -